Pathway: Base excision repair - Anaerococcus obesiensis
KEGG pathway aob03410
Organism: Anaerococcus obesiensis (Prokaryotes > Bacteria > other Bacillota > Anaerococcus)
Genes are placed on KEGG's reference pathway by orthology. The organism may not use every step.
Class: Genetic Information Processing > Replication and repair

Base excision repair (BER) is the predominant DNA damage repair pathway for the processing of small base lesions, derived from oxidation and alkylation damages. BER is normally defined as DNA repair initiated by lesion-specific DNA glycosylases and completed by either of the two sub-pathways: short-patch BER where only one nucleotide is replaced and long-patch BER where 2-13 nucleotides are replaced. Each sub-pathway of BER relies on the formation of protein complexes that assemble at the site of the DNA lesion and facilitate repair in a coordinated fashion. This process of complex formation appears to provide an increase in specificity and efficiency to the BER pathway, thereby facilitating the maintenance of genome integrity by preventing the accumulation of highly toxic repair intermediates.

## Genes
- I6H46_04080: 8-oxoguanine DNA glycosylase [K03660; EC 3.2.2.-, 4.2.99.18]
- nth (I6H46_08510): endonuclease III [K10773; EC 3.2.2.-, 4.2.99.18]
- I6H46_08020: uracil-DNA glycosylase [K03648; EC 3.2.2.27]
- I6H46_06690: DNA-3-methyladenine glycosylase [K03652; EC 3.2.2.21]
- xth (I6H46_09045): exodeoxyribonuclease III [K01142; EC 3.1.11.2]
- recJ (I6H46_07955): single-stranded-DNA-specific exonuclease RecJ [K07462; EC 3.1.-.-]
- ligA (I6H46_08355): NAD-dependent DNA ligase LigA [K01972; EC 6.5.1.2]
